A KEGG organism pathway
Organism: Rahnella bonaserana (Prokaryotes > Bacteria > Enterobacteria > Rahnella)
The steps and any description are KEGG's general ones. This genome's genes are matched to them by orthology.

Reactions
Propenoyl-CoA <=> 3-Hydroxypropionyl-CoA. 3-Hydroxypropionyl-CoA <=> Propenoyl-CoA + H2O (R03045, EC 4.2.1.17). Catalysed by 3-hydroxyacyl-CoA dehydrogenase / enoyl-CoA hydratase / 3-hydroxybutyryl-CoA epimerase: fadJ (QNM34_06195); 3-hydroxyacyl-CoA dehydrogenase / enoyl-CoA hydratase / 3-hydroxybutyryl-CoA epimerase / enoyl-CoA isomerase: fadB (QNM34_21105).
(Z)-But-2-ene-1,2,3-tricarboxylate <=> (2S,3R)-3-Hydroxybutane-1,2,3-tricarboxylate. (2S,3R)-3-Hydroxybutane-1,2,3-tricarboxylate <=> (Z)-But-2-ene-1,2,3-tricarboxylate + H2O (R04425, EC 4.2.1.99). Catalysed by aconitate hydratase 2 / 2-methylisocitrate dehydratase: acnB (QNM34_18780).
(2S,3R)-3-Hydroxybutane-1,2,3-tricarboxylate <=> Succinate. (2S,3R)-3-Hydroxybutane-1,2,3-tricarboxylate <=> Pyruvate + Succinate (R00409, EC 4.1.3.30). Catalysed by isocitrate/methylisocitrate lyase: aceA (QNM34_20855).
Propanoyl-CoA <=> Propionyladenylate. Propionyladenylate + CoA <=> AMP + Propanoyl-CoA (R00926, EC 6.2.1.1). Catalysed by acetyl-CoA synthetase: acs (QNM34_01795).
Propionyladenylate <=> Propanoate. ATP + Propanoate <=> Diphosphate + Propionyladenylate (R01354, EC 6.2.1.1). Catalysed by acetyl-CoA synthetase: acs.
Propanoyl phosphate <=> Propanoyl-CoA. Propanoyl-CoA + Orthophosphate <=> Propanoyl phosphate + CoA (R00921, EC 2.3.1.8). Catalysed by phosphate acetyltransferase: pta (QNM34_06415).
2-Oxobutanoate <=> Propanoyl-CoA. 2-Oxobutanoate + CoA <=> Propanoyl-CoA + Formate (R06987, EC 2.3.1.54). Catalysed by formate C-acetyltransferase: pflB (QNM34_07495).
Enzyme N6-(dihydrolipoyl)lysine => Enzyme N6-(lipoyl)lysine. Enzyme N6-(dihydrolipoyl)lysine + NAD+ <=> Enzyme N6-(lipoyl)lysine + NADH + H+ (R07618, EC 1.8.1.4). Catalysed by dihydrolipoyl dehydrogenase: lpdA (QNM34_18825).
Propanoate <=> Propanoyl phosphate. ATP + Propanoate <=> ADP + Propanoyl phosphate (R01353, EC 2.7.2.1). Catalysed by acetate kinase: ackA (QNM34_06420), tdcD (QNM34_08685).
Propenoyl-CoA => Propanoyl-CoA. Propanoyl-CoA + NADP+ <=> Propenoyl-CoA + NADPH + H+ (R00919, EC 1.3.1.-). Catalysed by acrylyl-CoA reductase (NADPH): QNM34_12460.
beta-Alanine <=> 3-Oxopropanoate. beta-Alanine + 2-Oxoglutarate <=> 3-Oxopropanoate + L-Glutamate (R00908, EC 2.6.1.19). Catalysed by 4-aminobutyrate aminotransferase: QNM34_08985.
Acetyl-CoA => Malonyl-CoA. ATP + Acetyl-CoA + HCO3- <=> ADP + Orthophosphate + Malonyl-CoA (R00742, EC 6.4.1.2). Catalysed by acetyl-CoA carboxylase, biotin carboxylase subunit: accC (QNM34_20430); acetyl-CoA carboxylase carboxyl transferase subunit alpha: accA (QNM34_04490); acetyl-CoA carboxylase carboxyl transferase subunit beta: accD (QNM34_06310); acetyl-CoA carboxylase biotin carboxyl carrier protein: accB (QNM34_20425).
Succinate <=> Succinyl-CoA. ATP + Succinate + CoA <=> ADP + Orthophosphate + Succinyl-CoA (R00405, EC 6.2.1.5). Catalysed by succinyl-CoA synthetase alpha subunit: sucD (QNM34_16205); succinyl-CoA synthetase beta subunit: sucC (QNM34_16210).
2-Hydroxybutanoic acid <=> 2-Oxobutanoate. 2-Hydroxybutanoic acid + NAD+ <=> 2-Oxobutanoate + NADH + H+ (R01000, EC 1.1.1.27). Catalysed by L-lactate dehydrogenase: QNM34_16735.
Glycerone phosphate => Methylglyoxal. Glycerone phosphate <=> Methylglyoxal + Orthophosphate (R01016, EC 4.2.3.3). Catalysed by methylglyoxal synthase: mgsA (QNM34_08025).
Hydroxyacetone => Propane-1,2-diol. Propane-1,2-diol + NAD+ <=> Hydroxyacetone + NADH + H+ (R10717, EC 1.1.1.6). Catalysed by glycerol dehydrogenase: QNM34_12175.
(S)-Lactaldehyde <=> Methylglyoxal. (S)-Lactaldehyde + NAD+ <=> Methylglyoxal + NADH + H+ (R10715, EC 1.1.1.6). Catalysed by glycerol dehydrogenase: QNM34_12175.
Propanal => Propane-1-ol. Propane-1-ol + NAD+ <=> Propanal + NADH + H+ (R02377, EC 1.1.1.202). Catalysed by 1-propanol dehydrogenase: QNM34_08705.
Propanal => Propanoyl-CoA. Propanal + NAD+ + CoA <=> Propanoyl-CoA + NADH + H+ (R09097, EC 1.2.1.87). Catalysed by propionaldehyde dehydrogenase: QNM34_08670.

Name of this pathway: Propanoate metabolism - Rahnella bonaserana
KEGG pathway rbon00640
Class: Metabolism > Carbohydrate metabolism
